One subsystem of Path2Models BMID000000142098, a genome-scale metabolic model of Mycobacterium liflandii (strain 128FXT): 17 reactions and 18 genes.
The model assigns no subsystems; reactions are grouped by the KEGG pathway of their KEGG reaction, so a group may be only a fragment of its pathway. Arrows are two-way because the pipeline did not curate directions.

- H(+) + L-glutamine zwitterion + ADP + phosphate <-> NH4(+) + ATP + L-glutamate in the intracellular. L-Glutamate:ammonia ligase (ADP-forming) (EC 6.3.1.2), encoded by MULP_02519 or MULP_03521 or MULP_03527 or MULP_03806.
- H(+) + 2-oxoglutarate + L-glutamine zwitterion + NADPH <-> NADP(+) + 2 L-glutamate in the intracellular. L-Glutamate:NADP+ oxidoreductase (transaminating) (EC 1.4.1.13), encoded by MULP_05693 or MULP_05694 or MULP_04069 or MULP_03477.
- H(+) + NADH(2-) + 2-oxoglutarate + L-glutamine zwitterion <-> NAD(+) + 2 L-glutamate in the intracellular. L-glutamate:NAD+ oxidoreductase (transaminating) (EC 1.4.1.14), encoded by MULP_05693 or MULP_05694 or MULP_04069 or MULP_03477.
- H2O + NAD(+) + L-glutamate <-> H(+) + NADH(2-) + NH4(+) + 2-oxoglutarate in the intracellular. L-glutamate:NAD+ oxidoreductase (deaminating) (EC 1.4.1.2, 1.4.1.3, 1.4.1.4), encoded by MULP_04069 or MULP_05693 or MULP_05694.
- H2O + NADP(+) + L-glutamate <-> H(+) + NH4(+) + 2-oxoglutarate + NADPH in the intracellular. L-Glutamate:NADP+ oxidoreductase (deaminating) (EC 1.4.1.13, 1.4.1.2, 1.4.1.3, 1.4.1.4), encoded by MULP_04069 or MULP_05693 or MULP_05694.
- 5 H(+) + 3 NADH(2-) + nitrite <-> NH4(+) + 2 H2O + 3 NAD(+) in the intracellular. NIRBD-RXN.c (EC 1.6.6.-, 1.7.1.4), encoded by MULP_00519 or MULP_00520.
- H2O + dinitrogen oxide + NAD(+) <-> H(+) + NADH(2-) + 2 nitric oxide in the intracellular. nitrous-oxide:NAD+ oxidoreductase (EC 1.7.1.14, 1.7.2.5, 1.7.99.7), encoded by MULP_01035.
- H2O + 2 ferricytochrome c + dinitrogen oxide <-> 2 H(+) + 2 nitric oxide + 2 ferrocytochrome c in the intracellular. nitrous-oxide:ferricytochrome-c oxidoreductase (EC 1.7.2.5), encoded by MULP_01035.
- 6 H(+) + nitrite + 6 ferrocytochrome c <-> NH4(+) + 2 H2O + 6 ferricytochrome c in the intracellular. ammonia:ferricytochrome-c oxidoreductase (EC 1.7.2.2), encoded by MULP_00519 or MULP_00520.
- 5 H(+) + nitrite + 3 NADPH <-> NH4(+) + 2 H2O + 3 NADP(+) in the intracellular. Nitrite reductase (NAD(P)H) (EC 1.7.1.4), encoded by MULP_00519 or MULP_00520.
- H2O + NADP(+) + dinitrogen oxide <-> H(+) + 2 nitric oxide + NADPH in the intracellular. nitrous-oxide:NADP+ oxidoreductase (EC 1.7.1.14, 1.7.2.5), encoded by MULP_01035.
- dinitrogen oxide + dinitrogen <-> hydrogen azide + nitric oxide in the intracellular. R09808 (EC 1.7.1.14), encoded by MULP_01035.
- H2O + dinitrogen oxide <-> NH4(+) + nitric oxide in the intracellular. R09809 (EC 1.7.1.14), encoded by MULP_01035.
- 7 H(+) + nitrite + 6 reduced ferredoxin <-> NH4(+) + 6 oxidized ferredoxin + 2 H2O in the intracellular. Ammonia:ferredoxin oxidoreductase (EC 1.7.7.1), encoded by MULP_00519 or MULP_00520.
- H(+) + nitrite + H2O + flavin mononucleotide + acetaldehyde <-> FMNH2 + nitroethane + dioxygen in the intracellular. ethylnitronate:oxygen 2-oxidoreductase (nitrite-forming) (EC 1.13.12.16), encoded by MULP_01015 or MULP_01874 or MULP_02098.
- H(+) + bicarbonate <-> CO(2) + H2O in the intracellular. carbonate hydro-lyase (carbon-dioxide-forming) (EC 1.6.5.4, 4.2.1.1), encoded by MULP_01427 or MULP_04303 or MULP_05346.
- H(+) + CO(2) + carbamate <-> H(+) + isocyanic acid + bicarbonate in the intracellular. Cyanate C-N-lyase (EC 4.2.1.104), encoded by MULP_01080.

Subsystem: Nitrogen metabolism